Glycerophospholipid metabolism in Nitrosotalea sinensis

Class: Membrane lipid metabolism. Proteins placed by automatic annotation (unreviewed entries).

Member: sn-glycerol-1-phosphate dehydrogenase (EC 1.1.1.261). Genes: egsA (NSIN_20149, A0A2H1EFY0)
  sn-glycerol 1-phosphate + NADP(+) = dihydroxyacetone phosphate + NADPH + H(+) [RHEA:21416]
  sn-glycerol 1-phosphate + NAD(+) = dihydroxyacetone phosphate + NADH + H(+) [RHEA:21412]
Member: phosphoglycerol geranylgeranyltransferase (EC 2.5.1.41). Genes: NSIN_20085 (A0A2H1EEW0)
  sn-glycerol 1-phosphate + (2E,6E,10E)-geranylgeranyl diphosphate = sn-3-O-(geranylgeranyl)glycerol 1-phosphate + diphosphate [RHEA:23404]
